Organism: Glaesserella australis. Proteins placed by automatic annotation (unreviewed entries).

Sub-pathway: 5-aminolevulinate from L-glutamyl-tRNA(Glu)
Step 1 of 2: glutamyl-tRNA reductase (EC 1.2.1.70). Genes: hemA (C5N92_00950, A0A328C1E8)
  (S)-4-amino-5-oxopentanoate + tRNA(Glu) + NADP(+) = L-glutamyl-tRNA(Glu) + NADPH + H(+) [RHEA:12344]
Step 2 of 2: glutamate-1-semialdehyde 2,1-aminomutase (EC 5.4.3.8). Genes: hemL (C5N92_05270, A0A328C1A9)
  (S)-4-amino-5-oxopentanoate = 5-aminolevulinate [RHEA:14265]

Sub-pathway: coproporphyrinogen-III from 5-aminolevulinate
Step 1 of 4: porphobilinogen synthase (EC 4.2.1.24). Genes: C5N92_08120 (A0A328BVQ0)
  2 5-aminolevulinate = porphobilinogen + 2 H2O + H(+) [RHEA:24064]
Step 2 of 4: hydroxymethylbilane synthase (EC 2.5.1.61). Genes: hemC (C5N92_07775, A0A328BY54)
  4 porphobilinogen + H2O = hydroxymethylbilane + 4 NH4(+) [RHEA:13185]
Step 3 of 4: uroporphyrinogen-III synthase (EC 4.2.1.75). Genes: C5N92_07780 (A0A328BZY6)
  hydroxymethylbilane = uroporphyrinogen III + H2O [RHEA:18965]
Step 4 of 4: uroporphyrinogen decarboxylase (EC 4.1.1.37). Genes: hemE (C5N92_03915, A0A328BYJ8)
  uroporphyrinogen III + 4 H(+) = coproporphyrinogen III + 4 CO2 [RHEA:19865]

Sub-pathway: protoporphyrinogen-IX from coproporphyrinogen-III (AdoMet route)
Step 1 of 1: coproporphyrinogen dehydrogenase (EC 1.3.98.3). Genes: hemN (C5N92_00905, A0A328BZ11)
  coproporphyrinogen III + 2 S-adenosyl-L-methionine = protoporphyrinogen IX + 2 5'-deoxyadenosine + 2 L-methionine + 2 CO2 [RHEA:15425]

Sub-pathway: protoporphyrin-IX from protoporphyrinogen-IX
Step 1 of 1: protoporphyrinogen IX dehydrogenase (quinone) (EC 1.3.5.3). Genes: hemG (C5N92_05460, A0A328BZK5)
  protoporphyrinogen IX + 3 a ubiquinone = protoporphyrin IX + 3 a ubiquinol [RHEA:63936]
  protoporphyrinogen IX + 3 a menaquinone = protoporphyrin IX + 3 a menaquinol [RHEA:27409]
  protoporphyrinogen IX + 3 a quinone = protoporphyrin IX + 3 a quinol [RHEA:65032]

Pathway: protoporphyrin-IX biosynthesis (porphyrin-containing compound metabolism) in Glaesserella australis.
